One subsystem of ecHepG2_batch (ecModels, ecHepG2), a genome-scale metabolic model of Homo sapiens: 57 reactions and 28 genes.

1. (arm)
   isocitrate + NADP+ => pmet_HMR_0712  (peroxisome)
   Genes: IDH1 or IDH2

2. (No1)
   4.7646e-06 prot_O75874 [extracellular] + pmet_HMR_0712 [peroxisome] => AKG [peroxisome] + CO2 [peroxisome] + H+ [peroxisome] + NADPH [peroxisome]
   Genes: IDH1

3. (No2)
   4.7646e-06 prot_P48735 [extracellular] + pmet_HMR_0712 [peroxisome] => AKG [peroxisome] + CO2 [peroxisome] + H+ [peroxisome] + NADPH [peroxisome]
   Genes: IDH2

4. (No1)
   3-hydroxyanthranilate [cytosol] + O2 [cytosol] + 1.1111e-05 prot_P46952 [extracellular] => 2-amino-3-carboxymuconate semialdehyde [cytosol]
   Genes: HAAO

5. (No1)
   H2O [cytosol] + NAD+ [cytosol] + 1.6633 prot_Q9BQG2 [extracellular] => AMP [cytosol] + H+ [cytosol] + nicotinamide D-ribonucleotide [cytosol]
   Genes: NUDT12

6. (No1)
   nicotinamide D-ribonucleotide [cytosol] + PPi [cytosol] + 0.0064152 prot_P43490 [extracellular] => nicotinamide [cytosol] + PRPP [cytosol]
   Genes: NAMPT

7. (No1)
   H+ [cytosol] + nicotinamide [cytosol] + ribose-1-phosphate [cytosol] + 2.5253e-06 prot_P00491 [extracellular] => nicotinamide ribonucleoside [cytosol] + Pi [cytosol]
   Genes: PNP

8. (No1)
   ATP [cytosol] + nicotinamide ribonucleoside [cytosol] + 0.0001634 prot_Q9NWW6 [extracellular] => ADP [cytosol] + H+ [cytosol] + nicotinamide D-ribonucleotide [cytosol]
   Genes: NMRK1

9. (arm)
   H+ + H2O + nicotinamide D-ribonucleotide => pmet_HMR_4264  (cytosol)
   Genes: NT5C2 or NT5C3A or NT5C or NT5E or NT5C3B

10. (No1)
   9.6117e-07 prot_P49902 [extracellular] + pmet_HMR_4264 [cytosol] => nicotinamide ribonucleoside [cytosol] + Pi [cytosol]
   Genes: NT5C2

11. (reversible) (No1)
   nicotinamide ribonucleoside [cytosol] + Pi [cytosol] + 2.5253e-06 prot_P00491 [extracellular] => H+ [cytosol] + nicotinamide [cytosol] + ribose-1-phosphate [cytosol]
   Genes: PNP

12. (reversible) (No1)
   nicotinamide [cytosol] + PRPP [cytosol] + 0.036216 prot_P43490 [extracellular] => nicotinamide D-ribonucleotide [cytosol] + PPi [cytosol]
   Genes: NAMPT

13. (No2)
   9.6117e-07 prot_Q9H0P0 [extracellular] + pmet_HMR_4264 [cytosol] => nicotinamide ribonucleoside [cytosol] + Pi [cytosol]
   Genes: NT5C3A

14. (No3)
   2.8607e-07 prot_Q8TCD5 [extracellular] + pmet_HMR_4264 [cytosol] => nicotinamide ribonucleoside [cytosol] + Pi [cytosol]
   Genes: NT5C

15. (No4)
   9.6117e-07 prot_P21589 [extracellular] + pmet_HMR_4264 [cytosol] => nicotinamide ribonucleoside [cytosol] + Pi [cytosol]
   Genes: NT5E

16. (No5)
   9.6117e-07 prot_Q969T7 [extracellular] + pmet_HMR_4264 [cytosol] => nicotinamide ribonucleoside [cytosol] + Pi [cytosol]
   Genes: NT5C3B

17. (No1)
   H+ [cytosol] + PRPP [cytosol] + quinolinate [cytosol] + 0.0010893 prot_Q15274 [extracellular] => CO2 [cytosol] + nicotinate ribonucleotide [cytosol] + PPi [cytosol]
   Genes: QPRT

18. (arm)
   H2O + nicotinate ribonucleotide => pmet_HMR_4252  (cytosol)
   Genes: NT5C2 or NT5C3A or NT5C or NT5E or NT5C3B or RBAK

19. (No1)
   9.6117e-07 prot_P49902 [extracellular] + pmet_HMR_4252 [cytosol] => nicotinate D-ribonucleoside [cytosol] + Pi [cytosol]
   Genes: NT5C2

20. (No1)
   nicotinate D-ribonucleoside [cytosol] + Pi [cytosol] + 2.5253e-06 prot_P00491 [extracellular] => H+ [cytosol] + nicotinate [cytosol] + ribose-1-phosphate [cytosol]
   Genes: PNP

21. (No1)
   H+ [cytosol] + nicotinate [cytosol] + PRPP [cytosol] + 0.0011111 prot_Q6XQN6 [extracellular] => nicotinate ribonucleotide [cytosol] + PPi [cytosol]
   Genes: NAPRT

22. (arm)
   ATP + nicotinate ribonucleotide => pmet_HMR_4257  (cytosol)
   Genes: NMNAT3 or NMNAT1

23. (No1)
   pmet_HMR_4257 [cytosol] + 5.1536e-06 prot_Q96T66 [extracellular] => deamido-NAD [cytosol] + PPi [cytosol]
   Genes: NMNAT3

24. (arm)
   deamido-NAD + H2O => pmet_HMR_4255  (cytosol)
   Genes: NUDT12 or ENPP3 or ENPP1

25. (No1)
   pmet_HMR_4255 [cytosol] + 0.23742 prot_Q9BQG2 [extracellular] => AMP [cytosol] + nicotinate ribonucleotide [cytosol]
   Genes: NUDT12

26. (reversible) (No1)
   nicotinate ribonucleotide [cytosol] + PPi [cytosol] + 0.0007716 prot_Q6XQN6 [extracellular] => H+ [cytosol] + nicotinate [cytosol] + PRPP [cytosol]
   Genes: NAPRT

27. (No2)
   4.2735e-07 prot_O14638 [extracellular] + pmet_HMR_4255 [cytosol] => AMP [cytosol] + nicotinate ribonucleotide [cytosol]
   Genes: ENPP3

28. (No3)
   4.2735e-07 prot_P22413 [extracellular] + pmet_HMR_4255 [cytosol] => AMP [cytosol] + nicotinate ribonucleotide [cytosol]
   Genes: ENPP1

29. (No1)
   ATP [cytosol] + deamido-NAD [cytosol] + glutamine [cytosol] + H2O [cytosol] + 9.5785e-05 prot_Q6IA69 [extracellular] => AMP [cytosol] + glutamate [cytosol] + NAD+ [cytosol] + PPi [cytosol]
   Genes: NADSYN1

30. (No1)
   ATP [cytosol] + deamido-NAD [cytosol] + NH3 [cytosol] + 9.5785e-05 prot_Q6IA69 [extracellular] => AMP [cytosol] + NAD+ [cytosol] + PPi [cytosol]
   Genes: NADSYN1

31. (reversible) (arm)
   deamido-NAD + PPi => pmet_HMR_4257_REV  (cytosol)
   Genes: NMNAT3 or NMNAT1

32. (reversible) (No1)
   5.1536e-06 prot_Q96T66 [extracellular] + pmet_HMR_4257_REV [cytosol] => ATP [cytosol] + nicotinate ribonucleotide [cytosol]
   Genes: NMNAT3

33. (reversible) (No2)
   5.1536e-06 prot_Q9HAN9 [extracellular] + pmet_HMR_4257_REV [cytosol] => ATP [cytosol] + nicotinate ribonucleotide [cytosol]
   Genes: NMNAT1

34. (No2)
   pmet_HMR_4257 [cytosol] + 5.1536e-06 prot_Q9HAN9 [extracellular] => deamido-NAD [cytosol] + PPi [cytosol]
   Genes: NMNAT1

35. (No2)
   9.6117e-07 prot_Q9H0P0 [extracellular] + pmet_HMR_4252 [cytosol] => nicotinate D-ribonucleoside [cytosol] + Pi [cytosol]
   Genes: NT5C3A

36. (No3)
   2.8607e-07 prot_Q8TCD5 [extracellular] + pmet_HMR_4252 [cytosol] => nicotinate D-ribonucleoside [cytosol] + Pi [cytosol]
   Genes: NT5C

37. (No4)
   9.6117e-07 prot_P21589 [extracellular] + pmet_HMR_4252 [cytosol] => nicotinate D-ribonucleoside [cytosol] + Pi [cytosol]
   Genes: NT5E

38. (No5)
   9.6117e-07 prot_Q969T7 [extracellular] + pmet_HMR_4252 [cytosol] => nicotinate D-ribonucleoside [cytosol] + Pi [cytosol]
   Genes: NT5C3B

39. (No6)
   2.8607e-07 prot_Q9NYW8 [extracellular] + pmet_HMR_4252 [cytosol] => nicotinate D-ribonucleoside [cytosol] + Pi [cytosol]
   Genes: RBAK

40. (arm)
   ATP + NAD+ => pmet_HMR_4269  (cytosol)
   Genes: NADK or NADK2

41. (No1)
   pmet_HMR_4269 [cytosol] + 0.00010365 prot_O95544 [extracellular] => ADP [cytosol] + NADP+ [cytosol]
   Genes: NADK

42. (No2)
   pmet_HMR_4269 [cytosol] + 0.00010365 prot_Q4G0N4 [extracellular] => ADP [cytosol] + NADP+ [cytosol]
   Genes: NADK2

43. (arm)
   H2O + NADP+ => pmet_HMR_4270  (cytosol)
   Genes: ACP5 or ACP1 or PXYLP1 or ACP6

44. (No1)
   pmet_HMR_4270 [cytosol] + 1.1574e-06 prot_P13686 [extracellular] => NAD+ [cytosol] + Pi [cytosol]
   Genes: ACP5

45. (No2)
   1.0767e-06 prot_P24666 [extracellular] + pmet_HMR_4270 [cytosol] => NAD+ [cytosol] + Pi [cytosol]
   Genes: ACP1

46. (No3)
   pmet_HMR_4270 [cytosol] + 6.0386e-06 prot_Q8TE99 [extracellular] => NAD+ [cytosol] + Pi [cytosol]
   Genes: PXYLP1

47. (No4)
   pmet_HMR_4270 [cytosol] + 1.1574e-06 prot_Q9NPH0 [extracellular] => NAD+ [cytosol] + Pi [cytosol]
   Genes: ACP6

48. (arm)
   L-arginine + NAD+ => pmet_HMR_7623  (cytosol)
   Genes: SIRT6 or ART4

49. (No1)
   1.6614e-07 prot_Q8N6T7 [extracellular] + pmet_HMR_7623 [cytosol] => omega-N-(ADP-D-ribosyl)-L-arginine [cytosol] + H+ [cytosol] + nicotinamide [cytosol]
   Genes: SIRT6

50. (No2)
   pmet_HMR_7623 [cytosol] + 2.6205e-05 prot_Q93070 [extracellular] => omega-N-(ADP-D-ribosyl)-L-arginine [cytosol] + H+ [cytosol] + nicotinamide [cytosol]
   Genes: ART4

51. (arm)
   L-arginine + NAD+ => pmet_HMR_7625  (cytosol)
   Genes: SIRT6 or ART4

52. (No1)
   1.6614e-07 prot_Q8N6T7 [extracellular] + pmet_HMR_7625 [cytosol] => N(omega)-(ADP-D-ribosyl)-L-arginine [cytosol] + nicotinamide [cytosol]
   Genes: SIRT6

53. (No2)
   2.6205e-05 prot_Q93070 [extracellular] + pmet_HMR_7625 [cytosol] => N(omega)-(ADP-D-ribosyl)-L-arginine [cytosol] + nicotinamide [cytosol]
   Genes: ART4

54. (No1)
   ATP [nucleus] + H+ [nucleus] + nicotinamide D-ribonucleotide [nucleus] + 5.1536e-06 prot_Q9HAN9 [extracellular] => NAD+ [nucleus] + PPi [nucleus]
   Genes: NMNAT1

55. (No1)
   ATP [nucleus] + nicotinate ribonucleotide [nucleus] + 5.1536e-06 prot_Q9HAN9 [extracellular] => deamido-NAD [nucleus] + PPi [nucleus]
   Genes: NMNAT1

56. (No1)
   ATP [nucleus] + deamido-NAD [nucleus] + NH3 [nucleus] + 9.5785e-05 prot_Q6IA69 [extracellular] => AMP [nucleus] + NAD+ [nucleus] + PPi [nucleus]
   Genes: NADSYN1

57. (reversible) (No1)
   deamido-NAD [nucleus] + PPi [nucleus] + 5.1536e-06 prot_Q9HAN9 [extracellular] => ATP [nucleus] + nicotinate ribonucleotide [nucleus]
   Genes: NMNAT1

Subsystem: Nicotinate and nicotinamide metabolism